A KEGG organism pathway
Organism: Alkalilimnicola ehrlichii (Prokaryotes > Bacteria > other Gammaproteobacteria > Alkalilimnicola)
Projected from a reference pathway through KEGG orthologs, so not all of it need apply to this organism.

## Reactions
- Geranylgeranyl diphosphate => Prephytoene diphosphate. 2 Geranylgeranyl diphosphate <=> Diphosphate + Prephytoene diphosphate (R02065, EC 2.5.1.32). Catalysed by 15-cis-phytoene synthase: Mlg_0906.
- Prephytoene diphosphate => 15-cis-Phytoene. Prephytoene diphosphate <=> Diphosphate + 15-cis-Phytoene (R04218, EC 2.5.1.32). Catalysed by 15-cis-phytoene synthase: Mlg_0906.
- trans,trans-Farnesyl diphosphate => Presqualene diphosphate. 2 trans,trans-Farnesyl diphosphate <=> Diphosphate + Presqualene diphosphate (R00702, EC 2.5.1.96). Catalysed by 4,4'-diapophytoene synthase: Mlg_2690.
- Presqualene diphosphate => 4,4'-Diapophytoene. Presqualene diphosphate <=> 4,4'-Diapophytoene + Diphosphate (R09793, EC 2.5.1.96). Catalysed by 4,4'-diapophytoene synthase: Mlg_2690.
- Prephytoene diphosphate => 15-cis-Phytoene. Prephytoene diphosphate <=> all-trans-Phytoene + Diphosphate (R07270, EC 2.5.1.32). Catalysed by 15-cis-phytoene synthase: Mlg_0906.

Name of this pathway: Carotenoid biosynthesis - Alkalilimnicola ehrlichii
KEGG pathway aeh00906
Class: Metabolism > Metabolism of terpenoids and polyketides
